Organism: Alteripontixanthobacter maritimus. Proteins placed by automatic annotation (unreviewed entries).

Member: glycerol-3-phosphate dehydrogenase [NAD(P)(+)] (EC 1.1.1.94); glycerol-3-phosphate dehydrogenase (NAD(+)) (EC 1.1.1.8). Genes: gpsA (HME9302_00673, A0A369Q3L6)
  sn-glycerol 3-phosphate + NAD(+) = dihydroxyacetone phosphate + NADH + H(+) [RHEA:11092]
  sn-glycerol 3-phosphate + NADP(+) = dihydroxyacetone phosphate + NADPH + H(+) [RHEA:11096]

Pathway: glycerophospholipid metabolism (membrane lipid metabolism) in Alteripontixanthobacter maritimus.
